Organism: Prodigiosinella confusarubida. Proteins placed by automatic annotation (unreviewed entries).

Member. Genes: alsE (Ser39006_010750, A0A2I5TJ26)
  D-allulose 6-phosphate = keto-D-fructose 6-phosphate [RHEA:28426]

Pathway: D-allose degradation (carbohydrate degradation) in Prodigiosinella confusarubida.
